Alpha-ribazole biosynthesis in Corynebacterium gerontici

Class: Nucleoside biosynthesis. Proteins placed by automatic annotation (unreviewed entries).

Sub-pathway: alpha-ribazole from 5,6-dimethylbenzimidazole
Step 1 of 2: nicotinate-nucleotide--dimethylbenzimidazole phosphoribosyltransferase (EC 2.4.2.21). Genes: cobT (CGERO_07520, A0A3G6J704)
  5,6-dimethylbenzimidazole + nicotinate beta-D-ribonucleotide = alpha-ribazole 5'-phosphate + nicotinate + H(+) [RHEA:11196]
